C5-Branched dibasic acid metabolism - Geomonas diazotrophica
KEGG pathway gnt00660
Organism: Geomonas diazotrophica (Prokaryotes > Bacteria > Thermodesulfobacteriota > Geomonas)
The steps and any description are KEGG's general ones. This genome's genes are matched to them by orthology.
Class: Metabolism > Carbohydrate metabolism

[Isoleucine biosynthesis, pyruvate => 2-oxobutanoate (module M00535, partly present)]
1. Pyruvate => (R)-2-Methylmalate. Reaction R07399. No gene is listed for this step.
2. (R)-2-Methylmalate <=> 2-Methylmaleate. (R)-2-Methylmalate <=> 2-Methylmaleate + H2O (R03896, EC 4.2.1.35). Catalysed by 3-isopropylmalate/(R)-2-methylmalate dehydratase large subunit: KP003_06480; 3-isopropylmalate/(R)-2-methylmalate dehydratase small subunit: KP003_06485.
3. 2-Methylmaleate <=> D-erythro-3-Methylmalate. 2-Methylmaleate + H2O <=> D-erythro-3-Methylmalate (R03898, EC 4.2.1.35). Catalysed by 3-isopropylmalate/(R)-2-methylmalate dehydratase large subunit: KP003_06480; 3-isopropylmalate/(R)-2-methylmalate dehydratase small subunit: KP003_06485.
4. D-erythro-3-Methylmalate <=> 2-Oxobutanoate. 2-Oxobutanoate + CO2 + NADH + H+ <=> D-erythro-3-Methylmalate + NAD+ (R00994, EC 1.1.1.85). Catalysed by 3-isopropylmalate dehydrogenase: leuB (KP003_15630).

[Further reactions]
Pyruvate => (S)-2-Acetolactate. (S)-2-Acetolactate + CO2 <=> 2 Pyruvate (R00226, EC 2.2.1.6). Catalysed by acetolactate synthase I/II/III large subunit: ilvB (KP003_06435); acetolactate synthase I/III small subunit: ilvN (KP003_06440).
Itaconate <=> Itaconyl-CoA. ATP + Itaconate + CoA <=> ADP + Orthophosphate + Itaconyl-CoA (R02404, EC 6.2.1.5). Catalysed by succinyl-CoA synthetase alpha subunit: sucD (KP003_04120), sucD (KP003_21150); succinyl-CoA synthetase beta subunit: sucC (KP003_04115), sucC (KP003_21155).
(3S)-Citramalyl-CoA <=> Itaconyl-CoA. (3S)-Citramalyl-CoA <=> Itaconyl-CoA + H2O (R02491, EC 4.2.1.56). Catalysed by itaconyl-CoA hydratase: KP003_02380.
